Organism: Winogradskyella ouciana. Proteins placed by automatic annotation (unreviewed entries).

Sub-pathway: 1,4-dihydroxy-2-naphthoate from chorismate
Step 2 of 7: 2-succinyl-5-enolpyruvyl-6-hydroxy-3-cyclohexene-1-carboxylic-acid synthase (EC 2.2.1.9). Genes: menD (F1003_00845, A0A7K1GAP2)
  isochorismate + 2-oxoglutarate + H(+) = 5-enolpyruvoyl-6-hydroxy-2-succinyl-cyclohex-3-ene-1-carboxylate + CO2 [RHEA:25593]
Step 6 of 7: 1,4-dihydroxy-2-naphthoyl-CoA synthase (EC 4.1.3.36). Genes: menB (F1003_00870, A0A7K1GC82)
  2-succinylbenzoyl-CoA + H(+) = 1,4-dihydroxy-2-naphthoyl-CoA + H2O [RHEA:26562]

Pathway: 1,4-dihydroxy-2-naphthoate biosynthesis (quinol/quinone metabolism) in Winogradskyella ouciana.
